One subsystem of AGORA2 Corynebacterium ammoniagenes DSM 20306, a genome-scale metabolic model of Corynebacterium ammoniagenes DSM 20306, version 2.01: 144 reactions and 101 genes.

1. Demand for ATP, Cytosolic
   ATP + H2O -> ADP + H+ + phosphate  (cytosol)
   MetaNetX MNXR892

2. DNA replication
   -> DNA replication  (cytosol)
   Genes: (g.2775.peg.2048 or g.2775.peg.425) and g.2775.peg.590 and g.2775.peg.2219 and g.2775.peg.1737 and g.2775.peg.1652 and g.2775.peg.829 and unknown genes and g.2775.peg.1061 and g.2775.peg.576 and g.2775.peg.1443 and unknown gene and g.2775.peg.1647 and g.2775.peg.1758 and g.2775.peg.1372 and unknown genes and g.2775.peg.631 and g.2775.peg.98 and g.2775.peg.2430 and g.2775.peg.2395 and unknown gene and (g.2775.peg.2383 or g.2775.peg.1797)

3. Protein biosynthesis
   -> Protein biosynthesis  (cytosol)
   Genes: g.2775.peg.2203 and g.2775.peg.796 and g.2775.peg.974 and g.2775.peg.1258 and g.2775.peg.2191 and g.2775.peg.1807 and g.2775.peg.593 and g.2775.peg.1087 and g.2775.peg.641 and g.2775.peg.1409 and g.2775.peg.2072 and g.2775.peg.427 and g.2775.peg.920 and g.2775.peg.1024 and g.2775.peg.86 and unknown gene and g.2775.peg.317 and g.2775.peg.549 and g.2775.peg.2172 and g.2775.peg.723 and g.2775.peg.634 and g.2775.peg.861 and g.2775.peg.196 and g.2775.peg.1203 and g.2775.peg.548 and g.2775.peg.1946 and g.2775.peg.2002 and g.2775.peg.711 and g.2775.peg.2239 and g.2775.peg.676 and g.2775.peg.2244 and g.2775.peg.1126 and g.2775.peg.1173 and g.2775.peg.416 and g.2775.peg.897 and g.2775.peg.1821 and unknown gene and g.2775.peg.807 and g.2775.peg.189 and g.2775.peg.1803 and g.2775.peg.1160 and g.2775.peg.1051 and g.2775.peg.288 and g.2775.peg.342 and g.2775.peg.529 and g.2775.peg.150 and g.2775.peg.187 and g.2775.peg.361 and g.2775.peg.716 and g.2775.peg.424 and g.2775.peg.72 and g.2775.peg.2013 and g.2775.peg.2107 and g.2775.peg.808 and unknown gene and g.2775.peg.637 and g.2775.peg.555 and g.2775.peg.514 and g.2775.peg.2369 and g.2775.peg.91 and g.2775.peg.218 and g.2775.peg.583 and g.2775.peg.36 and unknown gene and g.2775.peg.250 and g.2775.peg.1015 and g.2775.peg.241 and g.2775.peg.582 and g.2775.peg.167 and g.2775.peg.1823 and g.2775.peg.1804 and g.2775.peg.324 and g.2775.peg.864 and g.2775.peg.816 and unknown gene and g.2775.peg.715 and g.2775.peg.1464

4. RNA transcription
   -> RNA transcription  (cytosol)
   Genes: unknown gene and g.2775.peg.371 and g.2775.peg.543 and g.2775.peg.1332 and g.2775.peg.340 and g.2775.peg.55 and g.2775.peg.15 and g.2775.peg.1021 and unknown gene and g.2775.peg.909 and g.2775.peg.518 and unknown gene and g.2775.peg.789

Boundary reactions, cytosol, leaves the system: 4-Hydroxy-benzyl alcohol; 5-Methylthio-D-ribose; Sodium; Biotin; 5-Deoxyadenosine; L-homocysteine; KDO(2)-lipid IV(A) with laurate; teichuronic acid (GlcA + GalNac, 45 repeating unit); [ThiS protein].

Boundary reactions, cytosol, both ways: 4,5-dihydroxy-2,3-pentanedione; Produced biomass; Peptidoglycan polymer (n-1 subunits); Reduced glutathione; Sulfur; Thiocarboxy-[ThiS protein].

Boundary reactions, extracellular space, both ways: 2-Dehydro-3-deoxy-D-gluconate; 2-Hydroxyphenylacetate; L-dopa; 3-methyl-2-oxopentanoate; 4-Aminobutanoate; 4-Aminobenzoate; 4-Amino-5-hydroxymethyl-2-methylpyrimidine; 5-hydroxy-L-tryptophan; Citrate-Mg; L-cysteate(1-); Acetate; N-acetyl-D-glucosamine; D-alanine; L-alanine; L-alanyl-L-aspartate; L-alanyl-L-glutamine; L-alanyl-L-glutamate; L-alanylglycine; L-alanyl-L-histidine; L-alanyl-L-leucine; L-alanyl-L-threonine; Arbutin; L-asparagine; arsenite; arsenate; (R)-3-hydroxybutyrate; Biotin; butanesulfonate; calcium(2+); Cadmium; L-cysteinylglycine; Choline; Chloride; Carbon dioxide; Co2+; Cu2+; L-cysteine; 2,3-dihydroxicinnamic acid; 3-(2,3-Dihydroxyphenyl)propanoate; Dopamine; 2-deoxy-D-ribose; ethanesulfonate; Fe3+; Formate; D-Fructose; Fumarate; galactitol; D-Glucosamine; glycolaldehyde; D-glucose; D-gluconate; L-glutamine; L-glutamate; Glycine; Glycyl-L-asparagine; Glycyl-L-aspartate; glycine betaine; Gly-Cys; Glycyl-L-glutamine; Glycyl-L-glutamate; Glycylleucine; Glycyl-L-methionine; Glycylphenylalanine; Glycylproline; Glycyl-L-tyrosine; proton; Water; Hydrogen sulfide; hexanesulfonate; Hypoxanthine; L-isoleucine; myo-inositol; Isethionic acid; potassium; L-lactate; L-leucine; Maltose; Maltohexaose; maltotriose; D-Mannose; D-Methionine; L-methionine; L-methionyl-L-alanine; L-Methionine Sulfoxide; magnesium; Mn2+; D-Mannitol; 3-(n-Morpholino)Propanesulfonic Acid; Menaquinone 8; methanesulfonate; Sodium; Ammonium; Nitrite; Nitrate; O2; octadecanoate (n-C18:0); oxalate(2-); L-phenylalanine; Protoheme; hydrogenphosphate; (R)-Pantothenate; Propionate; L-proline; Pyridoxamine; Pyridoxal; Pyridoxine; Ubiquinone-8; R406; R788 (Fostamatinib); D-ribose; Salicin; D-glucitol; D-serine; L-serine; sulfate; Serotonin; Succinate; Sucrose; sulfoacetate; Taurine; Thiamin; Trehalose; Tryptamine; L-valine; Zinc.

Genes: g.2775.peg.2048, g.2775.peg.425, g.2775.peg.590, g.2775.peg.2219, g.2775.peg.1737, g.2775.peg.1652, g.2775.peg.829, g.2775.peg.1061, g.2775.peg.576, g.2775.peg.1443, g.2775.peg.1647, g.2775.peg.1758, g.2775.peg.1372, g.2775.peg.631, g.2775.peg.98, g.2775.peg.2430, g.2775.peg.2395, g.2775.peg.2383, g.2775.peg.1797, g.2775.peg.2203, g.2775.peg.796, g.2775.peg.974, g.2775.peg.1258, g.2775.peg.2191, g.2775.peg.1807, g.2775.peg.593, g.2775.peg.1087, g.2775.peg.641, g.2775.peg.1409, g.2775.peg.2072, g.2775.peg.427, g.2775.peg.920, g.2775.peg.1024, g.2775.peg.86, g.2775.peg.317, g.2775.peg.549, g.2775.peg.2172, g.2775.peg.723, g.2775.peg.634, g.2775.peg.861, g.2775.peg.196, g.2775.peg.1203, g.2775.peg.548, g.2775.peg.1946, g.2775.peg.2002, g.2775.peg.711, g.2775.peg.2239, g.2775.peg.676, g.2775.peg.2244, g.2775.peg.1126, g.2775.peg.1173, g.2775.peg.416, g.2775.peg.897, g.2775.peg.1821, g.2775.peg.807, g.2775.peg.189, g.2775.peg.1803, g.2775.peg.1160, g.2775.peg.1051, g.2775.peg.288, g.2775.peg.342, g.2775.peg.529, g.2775.peg.150, g.2775.peg.187, g.2775.peg.361, g.2775.peg.716, g.2775.peg.424, g.2775.peg.72, g.2775.peg.2013, g.2775.peg.2107, g.2775.peg.808, g.2775.peg.637, g.2775.peg.555, g.2775.peg.514, g.2775.peg.2369, g.2775.peg.91, g.2775.peg.218, g.2775.peg.583, g.2775.peg.36, g.2775.peg.250, g.2775.peg.1015, g.2775.peg.241, g.2775.peg.582, g.2775.peg.167, g.2775.peg.1823, g.2775.peg.1804, g.2775.peg.324, g.2775.peg.864, g.2775.peg.816, g.2775.peg.715, g.2775.peg.1464, g.2775.peg.371, g.2775.peg.543, g.2775.peg.1332, g.2775.peg.340, g.2775.peg.55, g.2775.peg.15, g.2775.peg.1021, g.2775.peg.909, g.2775.peg.518, g.2775.peg.789

Subsystem: Exchange/demand reaction